Lipoprotein biosynthesis (diacylglyceryl transfer) in Calderihabitans maritimus

Class: Protein modification. Proteins placed by automatic annotation (unreviewed entries).

Member: phosphatidylglycerol--prolipoprotein diacylglyceryl transferase (EC 2.5.1.145). Genes: lgt (KKC1_08060, A0A1Z5HQQ6), lgt (KKC1_17940, A0A1Z5HSY5)
  L-cysteinyl-[prolipoprotein] + a 1,2-diacyl-sn-glycero-3-phospho-(1'-sn-glycerol) = an S-1,2-diacyl-sn-glyceryl-L-cysteinyl-[prolipoprotein] + sn-glycerol 1-phosphate + H(+) [RHEA:56712]
